Citrate cycle (TCA cycle) - Xanthomonas euroxanthea
KEGG pathway xeu00020
Organism: Xanthomonas euroxanthea (Prokaryotes > Bacteria > other Gammaproteobacteria > Xanthomonas)
Genes are placed on KEGG's reference pathway by orthology. The organism may not use every step.
Class: Metabolism > Carbohydrate metabolism

The citrate cycle (TCA cycle, Krebs cycle) is an important aerobic pathway for the final steps of the oxidation of carbohydrates and fatty acids. The cycle starts with acetyl-CoA, the activated form of acetate, derived from glycolysis and pyruvate oxidation for carbohydrates and from beta oxidation of fatty acids. The two-carbon acetyl group in acetyl-CoA is transferred to the four-carbon compound of oxaloacetate to form the six-carbon compound of citrate. In a series of reactions two carbons in citrate are oxidized to CO2 and the reaction pathway supplies NADH for use in the oxidative phosphorylation and other metabolic processes. The pathway also supplies important precursor metabolites including 2-oxoglutarate. At the end of the cycle the remaining four-carbon part is transformed back to oxaloacetate. According to the genome sequence data, many organisms seem to lack genes for the full cycle, but contain genes for specific segments.

Citrate cycle (TCA cycle, Krebs cycle) (module M00009, complete in this genome):
1) Acetyl-CoA + Oxaloacetate <=> Citrate. Citrate + CoA <=> Acetyl-CoA + H2O + Oxaloacetate (R00351, EC 2.3.3.1). Catalysed by citrate synthase: XSP_003217.
2) Citrate <=> Isocitrate. Citrate <=> cis-Aconitate + H2O (R01325, EC 4.2.1.3). Catalysed by aconitate hydratase: acnA (XSP_001978); aconitate hydratase 2 / 2-methylisocitrate dehydratase: acnB (XSP_001981). Then: Isocitrate <=> cis-Aconitate + H2O (R01900, EC 4.2.1.3). Catalysed by aconitate hydratase: acnA; aconitate hydratase 2 / 2-methylisocitrate dehydratase: acnB. Alternatively: Citrate <=> Isocitrate (R01324, EC 4.2.1.3). Catalysed by aconitate hydratase: acnA; aconitate hydratase 2 / 2-methylisocitrate dehydratase: acnB.
3) Isocitrate => 2-Oxoglutarate. Isocitrate + NADP+ <=> Oxalosuccinate + NADPH + H+ (R01899, EC 1.1.1.42). Catalysed by isocitrate dehydrogenase: XSP_003644. Then: Oxalosuccinate <=> 2-Oxoglutarate + CO2 (R00268, EC 1.1.1.42). Catalysed by isocitrate dehydrogenase: XSP_003644. Alternatively: Isocitrate + NADP+ <=> 2-Oxoglutarate + CO2 + NADPH + H+ (R00267, EC 1.1.1.42). Catalysed by isocitrate dehydrogenase: XSP_003644. Alternatively: Isocitrate + NAD+ <=> 2-Oxoglutarate + CO2 + NADH + H+ (R00709, EC 1.1.1.41). Catalysed by isocitrate dehydrogenase (NAD+): XSP_001028.
4) 2-Oxoglutarate + Enzyme N6-(lipoyl)lysine => [Dihydrolipoyllysine-residue succinyltransferase] S-succinyldihydrolipoyllysine. 2-Oxoglutarate + Thiamin diphosphate <=> 3-Carboxy-1-hydroxypropyl-ThPP + CO2 (R00621, EC 1.2.4.2). Catalysed by 2-oxoglutarate dehydrogenase E1 component: XSP_001603. Then: 3-Carboxy-1-hydroxypropyl-ThPP + Enzyme N6-(lipoyl)lysine <=> [Dihydrolipoyllysine-residue succinyltransferase] S-succinyldihydrolipoyllysine + Thiamin diphosphate (R03316, EC 1.2.4.2). Catalysed by 2-oxoglutarate dehydrogenase E1 component: XSP_001603. Alternatively: 2-Oxoglutarate + Enzyme N6-(lipoyl)lysine <=> [Dihydrolipoyllysine-residue succinyltransferase] S-succinyldihydrolipoyllysine + CO2 (R01700, EC 1.2.4.2). Catalysed by 2-oxoglutarate dehydrogenase E1 component: XSP_001603.
5) [Dihydrolipoyllysine-residue succinyltransferase] S-succinyldihydrolipoyllysine <=> Succinyl-CoA + Enzyme N6-(dihydrolipoyl)lysine. Succinyl-CoA + Enzyme N6-(dihydrolipoyl)lysine <=> CoA + [Dihydrolipoyllysine-residue succinyltransferase] S-succinyldihydrolipoyllysine (R02570, EC 2.3.1.61). Catalysed by 2-oxoglutarate dehydrogenase E2 component (dihydrolipoamide succinyltransferase): sucB (XSP_001602).
6) Enzyme N6-(dihydrolipoyl)lysine <=> Enzyme N6-(lipoyl)lysine. Enzyme N6-(dihydrolipoyl)lysine + NAD+ <=> Enzyme N6-(lipoyl)lysine + NADH + H+ (R07618, EC 1.8.1.4). Catalysed by dihydrolipoyl dehydrogenase: lpdA (XSP_001601), lpdA (XSP_003484).
7) Succinyl-CoA <=> Succinate. ATP + Succinate + CoA <=> ADP + Orthophosphate + Succinyl-CoA (R00405, EC 6.2.1.5). Catalysed by succinyl-CoA synthetase alpha subunit: sucD (XSP_003114); succinyl-CoA synthetase beta subunit: sucC (XSP_003115). Alternatively: Succinyl-CoA + Acetate <=> Acetyl-CoA + Succinate (R10343, EC 2.8.3.18). Catalysed by succinyl-CoA:acetate CoA-transferase: XSP_000536.
8) Succinate <=> Fumarate. Quinone + Succinate <=> Hydroquinone + Fumarate (R02164, EC 1.3.5.1). Catalysed by succinate dehydrogenase flavoprotein subunit: XSP_002249; succinate dehydrogenase iron-sulfur subunit: XSP_002247; succinate dehydrogenase cytochrome b subunit: sdhC (XSP_002251); succinate dehydrogenase membrane anchor subunit: sdhD (XSP_002250).
9) Fumarate <=> (S)-Malate. (S)-Malate <=> Fumarate + H2O (R01082, EC 4.2.1.2). Catalysed by fumarate hydratase, class I: XSP_001496; fumarate hydratase, class II: XSP_001608.
10) (S)-Malate <=> Oxaloacetate. (S)-Malate + NAD+ <=> Oxaloacetate + NADH + H+ (R00342, EC 1.1.1.37). Catalysed by malate dehydrogenase: XSP_000989.

Pyruvate oxidation, pyruvate => acetyl-CoA (module M00307, complete in this genome):
1) Pyruvate + Thiamin diphosphate => 2-(alpha-Hydroxyethyl)thiamine diphosphate. Pyruvate + Thiamin diphosphate <=> 2-(alpha-Hydroxyethyl)thiamine diphosphate + CO2 (R00014, EC 1.2.4.1). Catalysed by pyruvate dehydrogenase E1 component: aceE (XSP_000570).
2) 2-(alpha-Hydroxyethyl)thiamine diphosphate + Enzyme N6-(lipoyl)lysine <=> [Dihydrolipoyllysine-residue acetyltransferase] S-acetyldihydrolipoyllysine + Thiamin diphosphate (R03270, EC 1.2.4.1). Catalysed by pyruvate dehydrogenase E1 component: aceE.
3) [Dihydrolipoyllysine-residue acetyltransferase] S-acetyldihydrolipoyllysine <=> Acetyl-CoA + Enzyme N6-(dihydrolipoyl)lysine. Acetyl-CoA + Enzyme N6-(dihydrolipoyl)lysine <=> CoA + [Dihydrolipoyllysine-residue acetyltransferase] S-acetyldihydrolipoyllysine (R02569, EC 2.3.1.12). Catalysed by pyruvate dehydrogenase E2 component (dihydrolipoyllysine-residue acetyltransferase): XSP_003486.
Alternative to steps 1-3: Pyruvate => Acetyl-CoA. Pyruvate + CoA + NAD+ <=> Acetyl-CoA + CO2 + NADH + H+ (R00209, EC 1.2.1.104). Catalysed by pyruvate dehydrogenase E1 component: aceE; dihydrolipoyl dehydrogenase: lpdA; pyruvate dehydrogenase E2 component (dihydrolipoyllysine-residue acetyltransferase): XSP_003486.
4) Enzyme N6-(dihydrolipoyl)lysine <=> Enzyme N6-(lipoyl)lysine. Reaction R07618 (lpdA), as in step 6 of module M00009.

Compounds on the reference map, across all species:
Pyruvate; Acetyl-CoA; 2-Oxoglutarate; Oxaloacetate; Succinate; Thiamin diphosphate; Phosphoenolpyruvate; Succinyl-CoA; Fumarate; (S)-Malate; Citrate; Isocitrate; cis-Aconitate; 2-(alpha-Hydroxyethyl)thiamine diphosphate; Oxalosuccinate; 3-Carboxy-1-hydroxypropyl-ThPP; Enzyme N6-(lipoyl)lysine; Enzyme N6-(dihydrolipoyl)lysine; [Dihydrolipoyllysine-residue succinyltransferase] S-succinyldihydrolipoyllysine; [Dihydrolipoyllysine-residue acetyltransferase] S-acetyldihydrolipoyllysine

Modules complete in this genome:
Citrate cycle, first carbon oxidation, oxaloacetate => 2-oxoglutarate (M00010)
Citrate cycle, second carbon oxidation, 2-oxoglutarate => oxaloacetate (M00011)
Citrate cycle (TCA cycle, Krebs cycle) (M00009)
Pyruvate oxidation, pyruvate => acetyl-CoA (M00307)
Methylcitrate cycle (M00982)

Related pathways:
Glycolysis / Gluconeogenesis; Ascorbate and aldarate metabolism; Fatty acid biosynthesis; Fatty acid degradation; Oxidative phosphorylation; Arginine biosynthesis; Alanine, aspartate and glutamate metabolism; Valine, leucine and isoleucine degradation; Tyrosine metabolism; D-Amino acid metabolism; Glyoxylate and dicarboxylate metabolism
